Organism: Aliivibrio salmonicida LFI1238. Proteins placed by automatic annotation (unreviewed entries).

Member: beta-ketoacyl-[acyl-carrier-protein] synthase III (EC 2.3.1.180). Genes: fabH (VSAL_I2239, B6EIZ8)
  malonyl-[ACP] + acetyl-CoA + H(+) = 3-oxobutanoyl-[ACP] + CO2 + CoA [RHEA:12080]
Member: 3-oxoacyl-[acyl-carrier-protein] reductase (EC 1.1.1.100). Genes: fabG (VSAL_I2241, B6EJ00)
  a (3R)-hydroxyacyl-[ACP] + NADP(+) = a 3-oxoacyl-[ACP] + NADPH + H(+) [RHEA:17397]
Member: beta-ketoacyl-[acyl-carrier-protein] synthase I (EC 2.3.1.41). Genes: fabB (VSAL_I1071, B6EIW2)
  a fatty acyl-[ACP] + malonyl-[ACP] + H(+) = a 3-oxoacyl-[ACP] + holo-[ACP] + CO2 [RHEA:22836]
  (3Z)-decenoyl-[ACP] + malonyl-[ACP] + H(+) = 3-oxo-(5Z)-dodecenoyl-[ACP] + holo-[ACP] + CO2 [RHEA:54940]
Member: beta-ketoacyl-[acyl-carrier-protein] synthase I (EC 2.3.1.41); beta-ketoacyl-[acyl-carrier-protein] synthase II (EC 2.3.1.179). Genes: fabF (VSAL_I2242, B6EJ01)
  a fatty acyl-[ACP] + malonyl-[ACP] + H(+) = a 3-oxoacyl-[ACP] + holo-[ACP] + CO2 [RHEA:22836]
  (9Z)-hexadecenoyl-[ACP] + malonyl-[ACP] + H(+) = 3-oxo-(11Z)-octadecenoyl-[ACP] + holo-[ACP] + CO2 [RHEA:55040]
Other members. Genes: VSAL_I2092 (B6EI39), acpP (VSAL_I2102, B6EI49), accB (VSAL_I2835, B6ENA1)

Pathway: fatty acid biosynthesis (lipid metabolism) in Aliivibrio salmonicida LFI1238.
